Malonyl-CoA biosynthesis in Alteribacter lacisalsi

Class: Lipid metabolism. Proteins placed by automatic annotation (unreviewed entries).

Sub-pathway: malonyl-CoA from acetyl-CoA
Step 1 of 1: biotin carboxylase (EC 6.3.4.14). Genes: accC (CR205_08335, A0A2W0HXS4)
  N(6)-biotinyl-L-lysyl-[protein] + hydrogencarbonate + ATP = N(6)-carboxybiotinyl-L-lysyl-[protein] + ADP + phosphate + H(+) [RHEA:13501]
Step 1 of 1: acetyl-CoA carboxytransferase (EC 2.1.3.15). Genes: accD (CR205_01065, A0A2W0H5V9), accA (CR205_01070, A0A2W0HIB6)
  N(6)-carboxybiotinyl-L-lysyl-[protein] + acetyl-CoA = N(6)-biotinyl-L-lysyl-[protein] + malonyl-CoA [RHEA:54728]
